Glycine cleavage in Natronoglycomyces albus DSM 106290

Genome GCF_016925535.1 (Actinomycetota); 5 of 5 orthologous groups present.

- GcvP1, Glycine cleavage system protein P (pyridoxal-binding), N-terminal domain (COG0403; EC 1.4.4.2): JQS30_RS08090 (WP_213172840.1, 945 aa)
  N(6)-[(R)-lipoyl]-L-lysyl-[glycine-cleavage complex H protein] + glycine + H(+) = N(6)-[(R)-S(8)-aminomethyldihydrolipoyl]-L-lysyl-[glycine-cleavage complex H protein] + CO2
- GcvP2, Glycine cleavage system protein P (pyridoxal-binding), C-terminal domain (COG1003; EC 1.4.4.2): JQS30_RS08090 (WP_213172840.1, 945 aa)
  N(6)-[(R)-lipoyl]-L-lysyl-[glycine-cleavage complex H protein] + glycine + H(+) = N(6)-[(R)-S(8)-aminomethyldihydrolipoyl]-L-lysyl-[glycine-cleavage complex H protein] + CO2
- GcvT, Glycine cleavage system protein T (aminomethyltransferase) (COG0404; EC 2.1.2.10): JQS30_RS05455 (WP_213172365.1, 376 aa)
  N(6)-[(R)-S(8)-aminomethyldihydrolipoyl]-L-lysyl-[protein] + (6S)-5,6,7,8-tetrahydrofolate = N(6)-[(R)-dihydrolipoyl]-L-lysyl-[protein] + (6R)-5,10-methylene-5,6,7,8-tetrahydrofolate + NH4(+)
- GcvH, Glycine cleavage system protein H (lipoate-binding) (COG0509): JQS30_RS08110 (WP_246498144.1, 133 aa)
- Lpd, Dihydrolipoyl dehydrogenase (COG1249; EC 1.8.1.4): JQS30_RS05440 (WP_213172362.1, 461 aa), JQS30_RS14770 (WP_213171006.1, 470 aa)
  N(6)-[(R)-dihydrolipoyl]-L-lysyl-[protein] + NAD(+) = N(6)-[(R)-lipoyl]-L-lysyl-[protein] + NADH + H(+)
